Pyrimidine metabolism in Listeria fleischmannii subsp coloradonensis TTU M1 001
Subsystem of EMBL GEMs Listeria fleischmannii subsp coloradonensis TTU M1 001, a genome-scale metabolic model of Listeria fleischmannii subsp coloradonensis TTU M1 001. It holds 4 reactions and 3 genes.
The model file names no subsystems; reactions are grouped by the subsystem or pathway that their identifiers have in BiGG, VMH, KEGG or MetaCyc, so a group may be only a fragment of its pathway.

- DCMP + H+ + H2O ⇌ DUMP + Ammonium in the cytosol. DCMP deaminase (EC 3.5.4.12), encoded by WP_007544352.1.
- Cytosine + Alpha-D-Ribose 1-phosphate → Cytidine + Phosphate in the cytosol. Pyrimidine-nucleoside phosphorylase (cytosine) (EC 2.4.2.2), encoded by WP_007548479.1.
- Cytidine + ITP → CMP + H+ + IDP in the cytosol. ITP:cytidine 5'-phosphotransferase (EC 2.7.1.48), encoded by WP_007473382.1.
- ITP + Uridine → H+ + IDP + UMP in the cytosol. Uridine kinase (ITP:Uridine) (EC 2.7.1.48), encoded by WP_007473382.1.

Genes: WP_007544352.1, WP_007473382.1, WP_007548479.1